# Nicotinate and nicotinamide metabolism - Kutzneria albida
KEGG pathway kal00760
Organism: Kutzneria albida (Prokaryotes > Bacteria > Actinomycetota > Kutzneria)
Projected from a reference pathway through KEGG orthologs, so not all of it need apply to this organism.
Class: Metabolism > Metabolism of cofactors and vitamins

NAD biosynthesis, aspartate => quinolinate => NAD (module M00115, complete in this genome)
1) L-Aspartate => Iminoaspartate. L-Aspartate + Oxygen <=> Iminoaspartate + Hydrogen peroxide (R00481, EC 1.4.3.16). Catalysed by L-aspartate oxidase: KALB_7071.
2) Iminoaspartate => Quinolinate. Quinolinate + 2 H2O + Orthophosphate <=> Iminoaspartate + Glycerone phosphate (R04292, EC 2.5.1.72). Catalysed by quinolinate synthase: KALB_7072.
3) Quinolinate => Nicotinate D-ribonucleotide. Nicotinate D-ribonucleotide + Diphosphate + CO2 <=> Quinolinate + 5-Phospho-alpha-D-ribose 1-diphosphate (R03348, EC 2.4.2.19). Catalysed by nicotinate-nucleotide pyrophosphorylase (carboxylating): KALB_7070.
4) Nicotinate D-ribonucleotide <=> Deamino-NAD+. ATP + Nicotinate D-ribonucleotide <=> Diphosphate + Deamino-NAD+ (R03005, EC 2.7.7.18). Catalysed by nicotinate-nucleotide adenylyltransferase: KALB_1624.
5) Deamino-NAD+ => NAD+. ATP + Deamino-NAD+ + Ammonia <=> AMP + Diphosphate + NAD+ (R00189, EC 6.3.1.5). Catalysed by NAD+ synthase: KALB_2490. Alternatively: ATP + Deamino-NAD+ + L-Glutamine + H2O <=> AMP + Diphosphate + NAD+ + L-Glutamate (R00257, EC 6.3.5.1). Catalysed by NAD+ synthase (glutamine-hydrolysing): KALB_1074.

Further reactions
- Succinate semialdehyde => Succinate. Succinate semialdehyde + NAD+ + H2O <=> Succinate + NADH + H+ (R00713, EC 1.2.1.16). Catalysed by succinate-semialdehyde dehydrogenase / glutarate-semialdehyde dehydrogenase: KALB_2391.
- Succinate semialdehyde => Succinate. Succinate semialdehyde + NADP+ + H2O <=> Succinate + NADPH + H+ (R00714, EC 1.2.1.16, 1.2.1.79). Catalysed by succinate-semialdehyde dehydrogenase / glutarate-semialdehyde dehydrogenase: KALB_2391.
- Nicotinate D-ribonucleotide <=> Nicotinate. Nicotinate D-ribonucleotide + Diphosphate + ADP + Orthophosphate <=> Nicotinate + 5-Phospho-alpha-D-ribose 1-diphosphate + ATP + H2O + H+ (R01724, EC 6.3.4.21). Catalysed by nicotinate phosphoribosyltransferase: KALB_1243.
- Nicotinate D-ribonucleotide => Nicotinate D-ribonucleoside. Nicotinate D-ribonucleotide + H2O <=> Nicotinate D-ribonucleoside + Orthophosphate (R03346, EC 3.1.3.5). Catalysed by 5'-nucleotidase: KALB_4468, KALB_177; 5'-nucleotidase: KALB_563.
- Nicotinate D-ribonucleoside <=> Nicotinate. Nicotinate D-ribonucleoside + Orthophosphate <=> Nicotinate + alpha-D-Ribose 1-phosphate + H+ (R02295, EC 2.4.2.1). Catalysed by purine-nucleoside phosphorylase: KALB_7989.
- Deamino-NAD+ => Nicotinate D-ribonucleotide. Deamino-NAD+ + H2O <=> AMP + Nicotinate D-ribonucleotide (R03004, EC 3.6.1.22). Catalysed by NAD+ diphosphatase: KALB_6635, KALB_1030.
- Nicotinamide => Nicotinate. Nicotinamide + H2O <=> Nicotinate + Ammonia (R01268, EC 3.5.1.19). Catalysed by nicotinamidase/pyrazinamidase: KALB_1242.
- NAD+ => Nicotinamide D-ribonucleotide. NAD+ + H2O <=> AMP + Nicotinamide D-ribonucleotide (R00103, EC 3.6.1.22). Catalysed by NAD+ diphosphatase: KALB_6635, KALB_1030.
- Nicotinamide D-ribonucleotide <=> NAD+. ATP + Nicotinamide D-ribonucleotide <=> Diphosphate + NAD+ (R00137, EC 2.7.7.18). Catalysed by nicotinate-nucleotide adenylyltransferase: KALB_1624.
- NAD+ => NADP+. ATP + NAD+ <=> ADP + NADP+ (R00104, EC 2.7.1.23). Catalysed by NAD+ kinase: KALB_5856, KALB_6440.
- NAD+ <=> NADP+. NADPH + NAD+ <=> NADP+ + NADH (R00112, EC 1.6.1.1). Catalysed by NAD(P) transhydrogenase: KALB_7367.
- NAD+ => Nicotinamide. NAD+ + Histone N6-acetyl-L-lysine + H2O <=> Nicotinamide + Histone-L-lysine + O-Acetyl-ADP-ribose + H+ (R10633, EC 2.3.1.286). Catalysed by NAD-dependent protein deacetylase/lipoamidase: KALB_2975.
- NAD+ => Nicotinamide. NAD+ + Protein N6-acetyl-L-lysine + H2O <=> Nicotinamide + Protein lysine + O-Acetyl-ADP-ribose + H+ (R10634, EC 2.3.1.286). Catalysed by NAD-dependent protein deacetylase/lipoamidase: KALB_2975.
- NAD+ <=> NADP+. NADPH + NAD+ + H+ <=> NADP+ + NADH + H+ (R13176, EC 7.1.1.1). Catalysed by proton-translocating NAD(P)+ transhydrogenase subunit alpha: KALB_6349, KALB_6350; proton-translocating NAD(P)+ transhydrogenase subunit beta: KALB_6351.
- Nicotinamide D-ribonucleotide => Nicotinate D-ribonucleotide. Nicotinamide D-ribonucleotide + H2O <=> Nicotinate D-ribonucleotide + Ammonia (R02322, EC 3.5.1.42). Catalysed by nicotinamide-nucleotide amidase: KALB_7155.
- Nicotinamide D-ribonucleotide => Nicotinamide-beta-riboside. Nicotinamide D-ribonucleotide + H2O <=> Nicotinamide-beta-riboside + Orthophosphate (R02323, EC 3.1.3.5). Catalysed by 5'-nucleotidase: KALB_4468, KALB_177; 5'-nucleotidase: KALB_563.
- Nicotinamide-beta-riboside <=> Nicotinamide. Nicotinamide-beta-riboside + Orthophosphate <=> Nicotinamide + alpha-D-Ribose 1-phosphate (R02294, EC 2.4.2.1). Catalysed by purine-nucleoside phosphorylase: KALB_7989.

Modules complete in this genome
- NAD biosynthesis, aspartate => quinolinate => NAD (M00115)
